# Viral life cycle - HIV-1 - Microbacterium suwonense
KEGG pathway msuw03250
Organism: Microbacterium suwonense (Prokaryotes > Bacteria > Actinomycetota > Microbacterium)
Derived from the reference map by orthology, which does not show that the pathway is active here.
Class: Genetic Information Processing > Information processing in viruses

[Genes]
- GCM10025863_25120: peptidyl-prolyl cis-trans isomerase [K03767; EC 5.2.1.8]
